Protoporphyrin-IX biosynthesis in Pseudoxanthomonas suwonensis 11-1

Class: Porphyrin-containing compound metabolism. Proteins placed by automatic annotation (unreviewed entries).

Sub-pathway: 5-aminolevulinate from L-glutamyl-tRNA(Glu)
Step 1 of 2: glutamyl-tRNA reductase (EC 1.2.1.70). Genes: hemA (Psesu_2357, E6WVJ2)
  (S)-4-amino-5-oxopentanoate + tRNA(Glu) + NADP(+) = L-glutamyl-tRNA(Glu) + NADPH + H(+) [RHEA:12344]
Step 2 of 2: glutamate-1-semialdehyde 2,1-aminomutase (EC 5.4.3.8). Genes: hemL (Psesu_2650, E6WVY8)
  (S)-4-amino-5-oxopentanoate = 5-aminolevulinate [RHEA:14265]

Sub-pathway: coproporphyrinogen-III from 5-aminolevulinate
Step 1 of 4: porphobilinogen synthase (EC 4.2.1.24). Genes: Psesu_2830 (E6WWV6)
  2 5-aminolevulinate = porphobilinogen + 2 H2O + H(+) [RHEA:24064]
Step 2 of 4: hydroxymethylbilane synthase (EC 2.5.1.61). Genes: hemC (Psesu_0244, E6WPD3)
  4 porphobilinogen + H2O = hydroxymethylbilane + 4 NH4(+) [RHEA:13185]
Step 3 of 4: uroporphyrinogen-III synthase (EC 4.2.1.75). Genes: Psesu_0101 (E6WP64)
  hydroxymethylbilane = uroporphyrinogen III + H2O [RHEA:18965]
Step 4 of 4: uroporphyrinogen decarboxylase (EC 4.1.1.37). Genes: hemE (Psesu_0768, E6WRG3)
  uroporphyrinogen III + 4 H(+) = coproporphyrinogen III + 4 CO2 [RHEA:19865]

Sub-pathway: protoporphyrinogen-IX from coproporphyrinogen-III (AdoMet route)
Step 1 of 1: coproporphyrinogen dehydrogenase (EC 1.3.98.3). Genes: Psesu_0365 (E6WPI2)
  coproporphyrinogen III + 2 S-adenosyl-L-methionine = protoporphyrinogen IX + 2 5'-deoxyadenosine + 2 L-methionine + 2 CO2 [RHEA:15425]

Sub-pathway: protoporphyrinogen-IX from coproporphyrinogen-III (O2 route)
Step 1 of 1: coproporphyrinogen oxidase (EC 1.3.3.3). Genes: hemF (Psesu_2804, E6WWT1)
  coproporphyrinogen III + O2 + 2 H(+) = protoporphyrinogen IX + 2 CO2 + 2 H2O [RHEA:18257]

Sub-pathway: protoporphyrin-IX from protoporphyrinogen-IX
Step 1 of 1. Genes: Psesu_0780 (E6WQW1), Psesu_1411 (E6WT29)
  protoporphyrinogen IX + 3 A = protoporphyrin IX + 3 AH2 [RHEA:62000]
